# Teichoic acid biosynthesis - Pyxidicoccus parkwayensis
KEGG pathway ppak00552
Organism: Pyxidicoccus parkwayensis (Prokaryotes > Bacteria > Myxococcota > Pyxidicoccus)
Genes are placed on KEGG's reference pathway by orthology. The organism may not use every step.
Only part of this genome's gene assignments is listed here.
Class: Metabolism > Glycan biosynthesis and metabolism

Reactions
- UDP-N-acetyl-D-glucosamine + di-trans,poly-cis-Undecaprenyl phosphate => N-Acetyl-alpha-D-glucosaminyl-diphospho-ditrans,octacis-undecaprenol. UDP-N-acetyl-D-glucosamine + di-trans,poly-cis-Undecaprenyl phosphate <=> N-Acetyl-alpha-D-glucosaminyl-diphospho-ditrans,octacis-undecaprenol + UMP (R12859, EC 2.7.8.33). Catalysed by UDP-GlcNAc:undecaprenyl-phosphate/decaprenyl-phosphate GlcNAc-1-phosphate transferase: JY651_33745.
